A KEGG organism pathway
Organism: Escherichia coli BL21(DE3) (Prokaryotes > Bacteria > Enterobacteria > Escherichia)
Derived from the reference map by orthology, which does not show that the pathway is active here.

[Reaction sequence 1]
Step 1: Pyruvate + Thiamin diphosphate => 2-(alpha-Hydroxyethyl)thiamine diphosphate. Pyruvate + Thiamin diphosphate <=> 2-(alpha-Hydroxyethyl)thiamine diphosphate + CO2 (R00014, EC 1.2.4.1). Catalysed by pyruvate dehydrogenase E1 component: aceE (B21_00112).
Step 2: 2-(alpha-Hydroxyethyl)thiamine diphosphate + Enzyme N6-(lipoyl)lysine <=> [Dihydrolipoyllysine-residue acetyltransferase] S-acetyldihydrolipoyllysine + Thiamin diphosphate (R03270, EC 1.2.4.1). Catalysed by pyruvate dehydrogenase E1 component: aceE.
Step 3: [Dihydrolipoyllysine-residue acetyltransferase] S-acetyldihydrolipoyllysine => Acetyl-CoA + Enzyme N6-(dihydrolipoyl)lysine. Acetyl-CoA + Enzyme N6-(dihydrolipoyl)lysine <=> CoA + [Dihydrolipoyllysine-residue acetyltransferase] S-acetyldihydrolipoyllysine (R02569, EC 2.3.1.12). Catalysed by pyruvate dehydrogenase E2 component (dihydrolipoyllysine-residue acetyltransferase): aceF (B21_00113).
Alternative to steps 1-3: Pyruvate => Acetyl-CoA. Pyruvate + CoA + NAD+ <=> Acetyl-CoA + CO2 + NADH + H+ (R00209, EC 1.2.1.104). Catalysed by pyruvate dehydrogenase E1 component: aceE; dihydrolipoyl dehydrogenase: lpd (B21_00114); pyruvate dehydrogenase E2 component (dihydrolipoyllysine-residue acetyltransferase): aceF. Alternatively: 2 Reduced ferredoxin + Acetyl-CoA + CO2 + 2 H+ <=> 2 Oxidized ferredoxin + Pyruvate + CoA (R01196, EC 1.2.7.1). Catalysed by pyruvate-ferredoxin/flavodoxin oxidoreductase: ydbK (B21_01361). Alternatively: Pyruvate + CoA + Oxidized flavodoxin <=> Acetyl-CoA + CO2 + Reduced flavodoxin (R10866, EC 1.2.8.1). Catalysed by pyruvate-ferredoxin/flavodoxin oxidoreductase: ydbK.
Step 4: Enzyme N6-(dihydrolipoyl)lysine <=> Enzyme N6-(lipoyl)lysine. Enzyme N6-(dihydrolipoyl)lysine + NAD+ <=> Enzyme N6-(lipoyl)lysine + NADH + H+ (R07618, EC 1.8.1.4). Catalysed by dihydrolipoyl dehydrogenase: lpd.

[Reaction sequence 2]
Step 1: Octanoyl-[acp] => [Lipoyl-carrier protein E2]-N6-octanoyl-L-lysine. Octanoyl-[acp] + Lipoyl-carrier protein E2 <=> [Lipoyl-carrier protein E2]-N6-octanoyl-L-lysine + Acyl-carrier protein (R12427, EC 2.3.1.181). Catalysed by lipoyl(octanoyl) transferase: lipB (B21_00588).
Step 2: [Lipoyl-carrier protein E2]-N6-octanoyl-L-lysine => Enzyme N6-(dihydrolipoyl)lysine. [Lipoyl-carrier protein E2]-N6-octanoyl-L-lysine + [Fe-S] cluster scaffold protein carrying a [4Fe-4S]2+ cluster + 2 S-Adenosyl-L-methionine + 2 Reduced [2Fe-2S] ferredoxin + 8 H+ <=> Enzyme N6-(dihydrolipoyl)lysine + [Fe-S] cluster scaffold protein + 2 Hydrogen sulfide + 4 Fe2+ + 2 L-Methionine + 2 5'-Deoxyadenosine + 2 Oxidized [2Fe-2S] ferredoxin (R12423, EC 2.8.1.8). Catalysed by lipoyl synthase: lipA (B21_00586).
Step 3: From the substrate of step 1: Octanoyl-[acp] => [Glycine cleavage system H]-N6-octanoyl-L-lysine. Octanoyl-[acp] + Glycine cleavage system H <=> [Glycine cleavage system H]-N6-octanoyl-L-lysine + Acyl-carrier protein (R12428, EC 2.3.1.181). Catalysed by lipoyl(octanoyl) transferase: lipB.
Step 4: [Glycine cleavage system H]-N6-octanoyl-L-lysine => Dihydrolipoylprotein. [Glycine cleavage system H]-N6-octanoyl-L-lysine + [Fe-S] cluster scaffold protein carrying a [4Fe-4S]2+ cluster + 2 S-Adenosyl-L-methionine + 2 Reduced [2Fe-2S] ferredoxin + 8 H+ <=> Dihydrolipoylprotein + [Fe-S] cluster scaffold protein + 2 Hydrogen sulfide + 4 Fe2+ + 2 L-Methionine + 2 5'-Deoxyadenosine + 2 Oxidized [2Fe-2S] ferredoxin (R12424, EC 2.8.1.8). Catalysed by lipoyl synthase: lipA.

[Reaction sequence 3]
Step 1: Glycine + Lipoylprotein <=> [Protein]-S8-aminomethyldihydrolipoyllysine + CO2 (R03425, EC 1.4.4.2). Catalysed by glycine cleavage system P protein (glycine dehydrogenase): gcvP (B21_02698).
Step 2: [Protein]-S8-aminomethyldihydrolipoyllysine + Tetrahydrofolate <=> Dihydrolipoylprotein + 5,10-Methylenetetrahydrofolate + Ammonia (R04125, EC 2.1.2.10). Catalysed by glycine cleavage system T protein (aminomethyltransferase): gcvT (B21_02700).
Step 3: Dihydrolipoylprotein <=> Lipoylprotein. Dihydrolipoylprotein + NAD+ <=> Lipoylprotein + NADH + H+ (R03815, EC 1.8.1.4). Catalysed by dihydrolipoyl dehydrogenase: lpd.
Step 4: From the substrate of step 2: Glycine + Tetrahydrofolate => Ammonia + 5,10-Methylenetetrahydrofolate. Glycine + Tetrahydrofolate + NAD+ <=> 5,10-Methylenetetrahydrofolate + Ammonia + CO2 + NADH + H+ (R01221, EC 1.4.1.27). Catalysed by glycine cleavage system P protein (glycine dehydrogenase): gcvP; dihydrolipoyl dehydrogenase: lpd; glycine cleavage system T protein (aminomethyltransferase): gcvT; glycine cleavage system H protein: gcvH (B21_02699).

[Further reactions]
2-Oxoglutarate + Thiamin diphosphate => 3-Carboxy-1-hydroxypropyl-ThPP. 2-Oxoglutarate + Thiamin diphosphate <=> 3-Carboxy-1-hydroxypropyl-ThPP + CO2 (R00621, EC 1.2.4.2). Catalysed by 2-oxoglutarate dehydrogenase E1 component: sucA (B21_00674).
3-Carboxy-1-hydroxypropyl-ThPP + Enzyme N6-(lipoyl)lysine <=> [Dihydrolipoyllysine-residue succinyltransferase] S-succinyldihydrolipoyllysine + Thiamin diphosphate (R03316, EC 1.2.4.2). Catalysed by 2-oxoglutarate dehydrogenase E1 component: sucA.
[Dihydrolipoyllysine-residue succinyltransferase] S-glutaryldihydrolipoyllysine => Enzyme N6-(dihydrolipoyl)lysine + Glutaryl-CoA. Glutaryl-CoA + Enzyme N6-(dihydrolipoyl)lysine <=> CoA + [Dihydrolipoyllysine-residue succinyltransferase] S-glutaryldihydrolipoyllysine (R02571, EC 2.3.1.61). Catalysed by 2-oxoglutarate dehydrogenase E2 component (dihydrolipoamide succinyltransferase): sucB (B21_00675).
[Dihydrolipoyllysine-residue succinyltransferase] S-succinyldihydrolipoyllysine => Succinyl-CoA + Enzyme N6-(dihydrolipoyl)lysine. Succinyl-CoA + Enzyme N6-(dihydrolipoyl)lysine <=> CoA + [Dihydrolipoyllysine-residue succinyltransferase] S-succinyldihydrolipoyllysine (R02570, EC 2.3.1.61). Catalysed by 2-oxoglutarate dehydrogenase E2 component (dihydrolipoamide succinyltransferase): sucB.
(R)-Lipoate => Lipoyl-AMP. ATP + (R)-Lipoate <=> Diphosphate + Lipoyl-AMP (R07770, EC 6.3.1.20). Catalysed by lipoate---protein ligase: lplA (B21_04227).
Octanoic acid => [Lipoyl-carrier protein E2]-N6-octanoyl-L-lysine. ATP + Octanoic acid + Lipoyl-carrier protein E2 <=> [Lipoyl-carrier protein E2]-N6-octanoyl-L-lysine + AMP + Diphosphate (R12429, EC 6.3.1.20). Catalysed by lipoate---protein ligase: lplA.
(R)-Lipoate => Lipoylprotein. ATP + (R)-Lipoate + Glycine cleavage system H <=> Lipoylprotein + AMP + Diphosphate (R12433, EC 6.3.1.20). Catalysed by lipoate---protein ligase: lplA.
Dihydrolipoate => Dihydrolipoyl-AMP. ATP + Dihydrolipoate <=> Dihydrolipoyl-AMP + Diphosphate (R12434). Catalysed by lipoate---protein ligase: lplA.
(R)-Lipoate => Enzyme N6-(lipoyl)lysine. ATP + (R)-Lipoate + Lipoyl-carrier protein E2 <=> Enzyme N6-(lipoyl)lysine + AMP + Diphosphate (R12449, EC 6.3.1.20). Catalysed by lipoate---protein ligase: lplA.

[Compounds on the reference map, across all species]
CO2; Ammonia; Pyruvate; Acetyl-CoA; 2-Oxoglutarate; Glycine; Thiamin diphosphate; Succinyl-CoA; Tetrahydrofolate; 3-Methyl-2-oxobutanoic acid; 5,10-Methylenetetrahydrofolate; 4-Methyl-2-oxopentanoate; 2-Oxoadipate; Glutaryl-CoA; 2-Methylpropanoyl-CoA; (S)-3-Methyl-2-oxopentanoic acid; [Protein]-S8-aminomethyldihydrolipoyllysine; Octanoyl-CoA; Lipoylprotein; Dihydrolipoate; 3-Methylbutanoyl-CoA; Dihydrolipoylprotein; 2-(alpha-Hydroxyethyl)thiamine diphosphate; 3-Carboxy-1-hydroxypropyl-ThPP; Octanoyl-[acp]; [Dihydrolipoyllysine-residue succinyltransferase] S-glutaryldihydrolipoyllysine; Octanoic acid; Enzyme N6-(lipoyl)lysine; Enzyme N6-(dihydrolipoyl)lysine; 3-Methyl-1-hydroxybutyl-ThPP; [Dihydrolipoyllysine-residue (2-methylpropanoyl)transferase] S-(3-methylbutanoyl)dihydrolipoyllysine; 2-Methyl-1-hydroxypropyl-ThPP; [Dihydrolipoyllysine-residue (2-methylpropanoyl)transferase] S-(2-methylpropanoyl)dihydrolipoyllysine; 2-Methyl-1-hydroxybutyl-ThPP; [Dihydrolipoyllysine-residue (2-methylpropanoyl)transferase] S-(2-methylbutanoyl)dihydrolipoyllysine; (S)-2-Methylbutanoyl-CoA; Lipoyl-AMP; (R)-Lipoate; [Dihydrolipoyllysine-residue succinyltransferase] S-succinyldihydrolipoyllysine; [Dihydrolipoyllysine-residue acetyltransferase] S-acetyldihydrolipoyllysine; [Glycine cleavage system H]-N6-octanoyl-L-lysine; [Lipoyl-carrier protein E2]-N6-octanoyl-L-lysine; Dihydrolipoyl-AMP; 4-Carboxy-1-hydroxybutyryl-ThPP

This pathway is Lipoic acid metabolism - Escherichia coli BL21(DE3).
KEGG pathway ebe00785
Class: Metabolism > Metabolism of cofactors and vitamins

[Modules complete in this genome]
Glycine cleavage system (M00621)
Pyruvate oxidation, pyruvate => acetyl-CoA (M00307)
Lipoic acid biosynthesis, plants and bacteria, octanoyl-ACP => dihydrolipoyl-E2/H (M00881)

[Related pathways]
Citrate cycle (TCA cycle); Fatty acid biosynthesis; Glycine, serine and threonine metabolism; Valine, leucine and isoleucine degradation; Lysine degradation; Pyruvate metabolism
